Trehalose biosynthesis in Lentzea xinjiangensis

Class: Glycan biosynthesis. Proteins placed by automatic annotation (unreviewed entries).

Other members. Genes: SAMN05216188_113202 (A0A1H9QUS3)
